Organism: Phyllostachys edulis
Source: MapMan bin assignment (PLAZA 5.0)

Genes assigned to this bin (2):
- PH02Gene09051
- PH02Gene29640

MapMan bin: Vesicle trafficking > post-Golgi trafficking > target membrane fusion > membrane fusion complexes > Qa-type SNARE components > SYP3-group component
Identifier: 22.3.5.1.1.3
Parent bin: Vesicle trafficking > post-Golgi trafficking > target membrane fusion > membrane fusion complexes > Qa-type SNARE components
